Amino acid metabolism > biosynthesis > serine family > cysteine > serine O-acetyltransferase (SAT)
Marchantia polymorpha, MapMan bin assignment (PLAZA 5.0)

Identifier: 4.1.4.2.1
Parent bin: Amino acid metabolism > biosynthesis > serine family > cysteine

Genes assigned to this bin (3):
- Mapoly0010s0095
- Mapoly0029s0059
- Mapoly0076s0098
